Organism: Flavobacterium franklandianum. Proteins placed by automatic annotation (unreviewed entries).

Sub-pathway: AMP from IMP
Step 1 of 2: adenylosuccinate synthase (EC 6.3.4.4). Genes: purA (FNW17_12670, A0A553C7W4)
  IMP + L-aspartate + GTP = N(6)-(1,2-dicarboxyethyl)-AMP + GDP + phosphate + 2 H(+) [RHEA:15753]
Step 2 of 2: adenylosuccinate lyase (EC 4.3.2.2). Genes: purB (FNW17_10250, A0A553CJT0)
  (2S)-2-[5-amino-1-(5-phospho-beta-D-ribosyl)imidazole-4-carboxamido]succinate = 5-amino-1-(5-phospho-beta-D-ribosyl)imidazole-4-carboxamide + fumarate [RHEA:23920]
  N(6)-(1,2-dicarboxyethyl)-AMP = fumarate + AMP [RHEA:16853]

Pathway: AMP biosynthesis via de novo pathway (purine metabolism) in Flavobacterium franklandianum.
